One subsystem of EMBL GEMs Caldithrix abyssi DSM 13497 LF13, a genome-scale metabolic model of Caldithrix abyssi DSM 13497 LF13: 3 reactions and 2 genes.
The model file names no subsystems; reactions are grouped by the subsystem or pathway that their identifiers have in BiGG, VMH, KEGG or MetaCyc, so a group may be only a fragment of its pathway.

- ATP + Butyrate (n-C4:0) → ADP + Butanoyl phosphate in the cytosol. Butyrate kinase (EC 2.7.2.7), encoded by WP_006930459.1.
- Butanoyl-CoA + Phosphate ⇌ CoA + Butanoyl phosphate in the cytosol. Phosphate butyryltransferase (EC 2.3.1.19), encoded by WP_006930460.1.
- CO2 + H2O ⇌ H+ + Bicarbonate in the cytosol. HCO3 equilibration reaction (EC 4.2.1.1), spontaneous (no gene).

Subsystem: Butanoate metabolism